Organism: Sulfurifustis variabilis. Proteins placed by automatic annotation (unreviewed entries).

Sub-pathway: 7,8-diaminononanoate from 8-amino-7-oxononanoate (SAM route)
Step 1 of 1: adenosylmethionine--8-amino-7-oxononanoate transaminase (EC 2.6.1.62). Genes: bioA (SVA_3489, A0A1C7AFE4)
  (8S)-8-amino-7-oxononanoate + S-adenosyl-L-methionine = S-adenosyl-4-methylsulfanyl-2-oxobutanoate + (7R,8S)-7,8-diammoniononanoate [RHEA:16861]

Sub-pathway: biotin from 7,8-diaminononanoate
Step 1 of 2: dethiobiotin synthase (EC 6.3.3.3). Genes: bioD (SVA_0453, A0A1B4V6W1)
  (7R,8S)-7,8-diammoniononanoate + CO2 + ATP = (4R,5S)-dethiobiotin + ADP + phosphate + 3 H(+) [RHEA:15805]
Step 2 of 2: biotin synthase (EC 2.8.1.6). Genes: bioB (SVA_0372, A0A1B4V6P9)
  (4R,5S)-dethiobiotin + (sulfur carrier)-SH + 2 reduced [2Fe-2S]-[ferredoxin] + 2 S-adenosyl-L-methionine = (sulfur carrier)-H + biotin + 2 5'-deoxyadenosine + 2 L-methionine + 2 oxidized [2Fe-2S]-[ferredoxin] [RHEA:22060]

Not placed at a step:
Member: malonyl-[acyl-carrier protein] O-methyltransferase (EC 2.1.1.197). Genes: bioC (SVA_0452, A0A1B4V108)
  malonyl-[ACP] + S-adenosyl-L-methionine = malonyl-[ACP] methyl ester + S-adenosyl-L-homocysteine [RHEA:17105]
Member: 8-amino-7-oxononanoate synthase (EC 2.3.1.47). Genes: bioF (SVA_0450, A0A1B4VAJ7)
  6-carboxyhexanoyl-[ACP] + L-alanine + H(+) = (8S)-8-amino-7-oxononanoate + holo-[ACP] + CO2 [RHEA:42288]
Member: pimeloyl-[acyl-carrier protein] methyl ester esterase (EC 3.1.1.85). Genes: bioH (SVA_0451, A0A1B4V3G4)
  6-carboxyhexanoyl-[ACP] methyl ester + H2O = 6-carboxyhexanoyl-[ACP] + methanol + H(+) [RHEA:42700]

Pathway: biotin biosynthesis (cofactor biosynthesis) in Sulfurifustis variabilis.
